MapMan bin: RNA biosynthesis > transcriptional regulation > C2C2 transcription factor superfamily > transcription factor (YABBY)
Species: Olea europaea
Database: MapMan bin assignment (PLAZA 5.0)
Identifier: 15.5.1.4
Parent bin: RNA biosynthesis > transcriptional regulation > C2C2 transcription factor superfamily

Genes assigned to this bin (8):
Oeu031003.1, Oeu003474.2, Oeu033104.1, Oeu043814.1, Oeu005814.1, Oeu055459.1, Oeu058191.1, Oeu048822.1
